AGORA2 Desulfovibrio piger ATCC 29098: Reactions with no subsystem
Organism: Desulfovibrio piger ATCC 29098
12 reactions and 2 genes.

1. ATP synthase (four protons for one ATP), periplasmatic (ATPS4pp)
   ADP [cytosol] + 4 H+ [periplasm] + phosphate [cytosol] -> ATP [cytosol] + H2O [cytosol] + 3 H+ [cytosol]

2. cytochrome oxidase bd (ubiquinol-8: 2 protons), periplasmatic (CYTBDpp)
   2 H+ [cytosol] + 0.5 O2 [cytosol] + Ubiquinol-8 [cytosol] -> H2O [cytosol] + 2 H+ [periplasm] + Ubiquinone-8 [cytosol]

3. formate dehydrogenase (quinone-8: 2 protons), periplasmatic (FDH2pp)
   Formate [cytosol] + 3 H+ [cytosol] + Ubiquinone-8 [cytosol] -> CO2 [cytosol] + 2 H+ [periplasm] + Ubiquinol-8 [cytosol]

4. hydrogenase (ubiquinone-8: 2 protons), periplasmatic (HYD1pp)
   Hydrogen [cytosol] + 2 H+ [cytosol] + Ubiquinone-8 [cytosol] -> 2 H+ [periplasm] + Ubiquinol-8 [cytosol]

5. NADH dehydrogenase (ubiquinone-8 ) (NADH5), EC 1.6.5.3
   H+ + NADH + Ubiquinone-8 -> NAD+ + Ubiquinol-8  (cytosol)
   Genes: 411464.8.peg.1625

6. NADH dehydrogenase (demethylmenaquinone-8 & 0 protons) (NADH9), EC 1.6.5.3
   2-Demethylmenaquinone 8 + H+ + NADH -> 2-Demethylmenaquinol 8 + NAD+  (cytosol)
   Genes: 411464.8.peg.1625

7. Ammonia-forming cytochrome c nitrite reductase, periplasmic (Ubiquinol), periplasmatic (NO2rPuqpp)
   2 H+ [periplasm] + Nitrite [periplasm] + 3 Ubiquinol-8 [cytosol] -> 2 H2O [periplasm] + Ammonium [periplasm] + 3 Ubiquinone-8 [cytosol]

8. Cytochrome c nitrite reductase (NTRIR5), EC 1.7.2.2
   6 Ferricytochrome c + 2 H2O + Ammonium <-> 6 Ferrocytochrome C + 8 H+ + Nitrite  (cytosol)
   Genes: 411464.8.peg.1360

9. biomass525
   0.0078094 acyl carrier protein + 0.092476 Peptidoglycan polymer (n subunits) + 0.50006 L-alanine + 0.0078094 S-Adenosyl-L-methionine + 0.28827 L-arginine + 0.23468 L-asparagine + 0.23468 L-aspartate + 40.1701 ATP + 0.0078094 calcium(2+) + 0.0078094 Chloride + 0.0078094 CoA + 0.0078094 Co2+ + 0.025039 core oligosaccharide lipid A + 0.12988 CTP + 0.0078094 Cu2+ + 0.08898 L-cysteine + 0.011747 dATP + 0.011747 dCTP + 0.011747 dGTP + DNA replication + 0.02504 dTDP-L-rhamnose + 0.011747 dTTP + 0.0078094 FAD + 0.0078094 Fe2+ + 0.0078094 Fe3+ + 0.25601 L-glutamine + 0.25601 L-glutamate + 0.5958 Glycine + 0.2091 GTP + 34.7965 H2O + 0.092623 L-histidine + 0.28255 L-isoleucine + 0.0078094 potassium + 0.43866 L-leucine + 0.33355 L-lysine + 0.14934 L-methionine + 0.0078094 magnesium + 0.0078094 Mn2+ + 0.0078094 NAD+ + 0.0078094 NADP+ + 0.18056 L-phenylalanine + 0.21543 L-proline + Protein biosynthesis + 0.0078094 Pyridoxal 5-phosphate + 0.0078094 Riboflavin + RNA transcription + 0.2097 L-serine + 0.0078094 sulfate + 0.24665 L-threonine + 0.055157 L-tryptophan + 0.13425 L-tyrosine + 0.092476 Undecaprenyl diphosphate + 0.14027 UTP + 0.4116 L-valine + 0.0078094 Zinc -> 0.092476 Peptidoglycan polymer (n-1 subunits) + 40 ADP + 0.0078094 apoprotein + Produced biomass + 40 H+ + 39.9922 phosphate + 0.6024 Diphosphate  (cytosol)

10. cytochrome oxidase bd (menaquinol-8: 2 protons), periplasmatic (CYTBD2pp)
   2 H+ [cytosol] + Menaquinol 8 [cytosol] + 0.5 O2 [cytosol] -> H2O [cytosol] + 2 H+ [periplasm] + Menaquinone 8 [cytosol]

11. NADH dehydrogenase (menaquinone-8 & 0 protons) (NADH10), EC 1.6.5.3
   H+ + Menaquinone 8 + NADH -> Menaquinol 8 + NAD+  (cytosol)
   Genes: 411464.8.peg.1625

12. Ammonia-forming cytochrome c nitrite reductase, periplasmic (Menaquinol), periplasmatic (NO2rPmqpp)
   2 H+ [periplasm] + 3 Menaquinol 8 [cytosol] + Nitrite [periplasm] -> 2 H2O [periplasm] + 3 Menaquinone 8 [cytosol] + Ammonium [periplasm]